Organism: Trinickia soli. Proteins placed by automatic annotation (unreviewed entries).

Sub-pathway: AMP from ADP
Step 1 of 1: adenylate kinase (EC 2.7.4.3). Genes: adk (C0Z19_05925, A0A2N7WAR5)
  AMP + ATP = 2 ADP [RHEA:12973]

Sub-pathway: AMP from adenine
Step 1 of 1: adenine phosphoribosyltransferase (EC 2.4.2.7). Genes: apt (C0Z19_07190, A0A2N7WBC4)
  AMP + diphosphate = 5-phospho-alpha-D-ribose 1-diphosphate + adenine [RHEA:16609]

Pathway: AMP biosynthesis via salvage pathway (purine metabolism) in Trinickia soli.
